DTDP-L-rhamnose biosynthesis in Paraburkholderia tuberum

Class: Carbohydrate biosynthesis. Proteins placed by automatic annotation (unreviewed entries).

Member: dTDP-4-dehydrorhamnose 3,5-epimerase (EC 5.1.3.13). Genes: SAMN05445850_2225 (A0A1H1F1L5), SAMN05445850_2718 (A0A1H1G5S2)
  dTDP-4-dehydro-6-deoxy-alpha-D-glucose = dTDP-4-dehydro-beta-L-rhamnose [RHEA:16969]
Member: dTDP-4-dehydrorhamnose reductase (EC 1.1.1.133). Genes: SAMN05445850_2226 (A0A1H1F1X6), SAMN05445850_2658 (A0A1H1G0L3)
  dTDP-beta-L-rhamnose + NADP(+) = dTDP-4-dehydro-beta-L-rhamnose + NADPH + H(+) [RHEA:21796]
